Pinene, camphor and geraniol degradation - Magnetococcus marinus
KEGG pathway mgm00907
Organism: Magnetococcus marinus (Prokaryotes > Bacteria > other Pseudomonadota > Magnetococcus)
The steps and any description are KEGG's general ones. This genome's genes are matched to them by orthology.
Class: Metabolism > Metabolism of terpenoids and polyketides

## Reactions
- (2E)-5-Methylhexa-2,4-dienoyl-CoA => 3-Hydroxy-5-methylhex-4-enoyl-CoA. (2E)-5-Methylhexa-2,4-dienoyl-CoA + H2O <=> 3-Hydroxy-5-methylhex-4-enoyl-CoA (R08093, EC 4.2.1.17). Catalysed by 3-hydroxyacyl-CoA dehydrogenase / enoyl-CoA hydratase / 3-hydroxybutyryl-CoA epimerase: Mmc1_3556.
- 3-Hydroxy-5-methylhex-4-enoyl-CoA => 5-Methyl-3-oxo-4-hexenoyl-CoA. 3-Hydroxy-5-methylhex-4-enoyl-CoA + NAD+ <=> 5-Methyl-3-oxo-4-hexenoyl-CoA + NADH + H+ (R08094, EC 1.1.1.35). Catalysed by 3-hydroxyacyl-CoA dehydrogenase / enoyl-CoA hydratase / 3-hydroxybutyryl-CoA epimerase: Mmc1_3556.
- cis-2-Methyl-5-isopropylhexa-2,5-dienoyl-CoA => 3-Hydroxy-2,6-dimethyl-5-methylene-heptanoyl-CoA. cis-2-Methyl-5-isopropylhexa-2,5-dienoyl-CoA + H2O <=> 3-Hydroxy-2,6-dimethyl-5-methylene-heptanoyl-CoA (R06411, EC 4.2.1.17). Catalysed by 3-hydroxyacyl-CoA dehydrogenase / enoyl-CoA hydratase / 3-hydroxybutyryl-CoA epimerase: Mmc1_3556.
- trans-2-Methyl-5-isopropylhexa-2,5-dienoyl-CoA => 3-Hydroxy-2,6-dimethyl-5-methylene-heptanoyl-CoA. trans-2-Methyl-5-isopropylhexa-2,5-dienoyl-CoA + H2O <=> 3-Hydroxy-2,6-dimethyl-5-methylene-heptanoyl-CoA (R06412, EC 4.2.1.17). Catalysed by 3-hydroxyacyl-CoA dehydrogenase / enoyl-CoA hydratase / 3-hydroxybutyryl-CoA epimerase: Mmc1_3556.
